A KEGG organism pathway
Organism: Dromaius novaehollandiae (emu) (Eukaryotes > Animals > Birds > Palaeognathae)
The steps and any description are KEGG's general ones. This genome's genes are matched to them by orthology.

Interactions and regulation (reference wiring, genes placed by orthology):
- Key: -> activation, -| inhibition, => induced expression, =| repressed expression, --- binding, -+- dissociation, ..> indirect effect, -/- lost interaction, ... state change.
- IL6 -> IL6ST
- 112987425 [CCL1] -> 112979699 [CCR8]/112983077 [CCR8]; ACKR4
- 112988028 [CCL19] -> ACKR4; CCR7
- 112988016 [CCL21] -> ACKR4; CCR7
- IL4 -> the complex of IL4R + IL2RG
- IL7 -> the complex of IL7R + IL2RG
- IL12A/IL12B -> IL12RB2/IL23R
- IFNG -> the complex of IFNGR2 + IFNGR1
- FASLG -> FAS
- TGFB2 is linked to the complex of TGFBR1 + TGFBR2/112988508 [TGFBR2] (relation type not given)
- TGFB3 is linked to the complex of TGFBR1 + TGFBR2/112988508 [TGFBR2] and the complex of ACVRL1 + TGFBR2/112988508 [TGFBR2] (relation type not given)
- BMP2/112986252 [BMP2]/112989065 [BMP2] -> the complex of BMPR1A + ACVR2A; the complex of BMPR1A + ACVR2B; the complex of BMPR1A + BMPR2; the complex of ACVR2A + BMPR1B; the complex of BMPR1B + ACVR2B; the complex of BMPR2 + BMPR1B
- BMP4 -> the complex of BMPR1A + ACVR2A; the complex of BMPR1A + ACVR2B; the complex of BMPR1A + BMPR2; the complex of ACVR2A + BMPR1B; the complex of BMPR1B + ACVR2B; the complex of BMPR2 + BMPR1B
- GDF5 -> the complex of BMPR1A + ACVR2A; the complex of BMPR1A + ACVR2B; the complex of BMPR1A + BMPR2; the complex of ACVR2A + BMPR1B; the complex of BMPR1B + ACVR2B; the complex of BMPR2 + BMPR1B
- CCL17 -> CCR4
- IL15 -> the complex of IL2RG + IL2RB
- IL21 -> the complex of IL21R + IL2RG
- EBI3 -> IL6ST
- IL1B -> the complex of IL1RAP + 112984961 [IL1R1]; IL1R2
- 112987730 [IL36RN] -> the complex of IL1RAP + 112984973 [IL1RL2]
- TNFSF10 -> 112978952 [TNFRSF10A_B]/112996667 [TNFRSF10A_B]
- GDF2 is linked to the complex of ACVRL1 + ACVR2A and the complex of ACVRL1 + BMPR2 (relation type not given)
- BMP10 is linked to the complex of ACVRL1 + ACVR2A and the complex of ACVRL1 + BMPR2 (relation type not given)
- INHA is linked to ACVR2A and ACVR2B (relation type not given)
- BMP3 is linked to ACVR2B (relation type not given)
- GDF7 -> the complex of BMPR1A + ACVR2A; the complex of BMPR1A + ACVR2B; the complex of BMPR1A + BMPR2; the complex of ACVR2A + BMPR1B; the complex of BMPR1B + ACVR2B; the complex of BMPR2 + BMPR1B
- BMP15 -> the complex of BMPR2 + BMPR1B
- CXCL12 -> CXCR4/112988309 [CXCR4]; ACKR3
- CLCF1 -> the complex of CNTFR + 112983582 [LIFR] + IL6ST
- CNTF -> the complex of CNTFR + 112983582 [LIFR] + IL6ST
- LIF -> the complex of 112983582 [LIFR] + IL6ST
- IL18 -> the complex of IL18RAP + IL18R1
- EDA -> EDAR
- EDA -> EDA2R
- NGF -> NGFR
- GDF10 is linked to the complex of ACVR1B + ACVR2A (relation type not given)
- GDF11 is linked to the complex of TGFBR1 + ACVR2A, the complex of TGFBR1 + ACVR2B, the complex of ACVR1B + ACVR2A and the complex of ACVR1B + ACVR2B (relation type not given)
- 112994149 [IL5] -> the complex of IL5RA + CSF2RB
- IL4 -> IL4R; the complex of IL13RA1 + IL4R; the complex of IL4R + IL13RA2
- 112979548 [IL17A] -> IL17RA
- TNFSF11 -> TNFRSF11B; TNFRSF11A
- TNFSF8 -> TNFRSF8
- INHBA is linked to the complex of ACVR1B + ACVR2A and the complex of ACVR1B + ACVR2B (relation type not given)
- INHBB is linked to the complex of ACVR1B + ACVR2A, the complex of ACVR1B + ACVR2B, the complex of ACVR1C + ACVR2A and the complex of ACVR1C + ACVR2B (relation type not given)
- GDF1 is linked to the complex of ACVR1B + ACVR2A, the complex of ACVR1B + ACVR2B, the complex of ACVR1C + ACVR2A and the complex of ACVR1C + ACVR2B (relation type not given)
- NODAL is linked to the complex of ACVR1B + ACVR2A, the complex of ACVR1B + ACVR2B, the complex of ACVR1C + ACVR2A and the complex of ACVR1C + ACVR2B (relation type not given)
- MSTN -> the complex of TGFBR1 + ACVR2B; the complex of ACVR1B + ACVR2B
- BMP5 -> the complex of ACVR2A + ACVR1; the complex of ACVR1 + ACVR2B; the complex of BMPR2 + ACVR1; the complex of BMPR1A + ACVR2A; the complex of BMPR1A + ACVR2B; the complex of BMPR1A + BMPR2; the complex of BMPR1B + ACVR2A; the complex of BMPR1B + ACVR2B; the complex of BMPR2 + BMPR1B
- BMP6 -> the complex of ACVR2A + ACVR1; the complex of ACVR1 + ACVR2B; the complex of BMPR2 + ACVR1; the complex of BMPR1A + ACVR2A; the complex of BMPR1A + ACVR2B; the complex of BMPR1A + BMPR2; the complex of BMPR1B + ACVR2A; the complex of BMPR1B + ACVR2B; the complex of BMPR2 + BMPR1B
- BMP7 -> the complex of ACVR2A + ACVR1; the complex of ACVR1 + ACVR2B; the complex of BMPR2 + ACVR1; the complex of BMPR1A + ACVR2A; the complex of BMPR1A + ACVR2B; the complex of BMPR1A + BMPR2; the complex of BMPR1B + ACVR2A; the complex of BMPR1B + ACVR2B; the complex of BMPR2 + BMPR1B
- 112982038 [BMP8] -> the complex of ACVR2A + ACVR1; the complex of ACVR1 + ACVR2B; the complex of BMPR2 + ACVR1; the complex of BMPR1A + ACVR2A; the complex of BMPR1A + ACVR2B; the complex of BMPR1A + BMPR2; the complex of BMPR1B + ACVR2A; the complex of BMPR1B + ACVR2B; the complex of BMPR2 + BMPR1B
- 112990550 [XCL] -> XCR1
- IL10 -> the complex of IL10RB + IL10RA
- 112979560 [IL17F] -> IL17RA
- CD40LG -> CD40
- TNFSF4 -> TNFRSF4
- GDF9 is linked to the complex of ACVR1B + BMPR2 (relation type not given)
- CCL28 -> CCR10
- CCL20 -> CCR6
- CX3CL1 -> CX3CR1
- 112982791 [GH] -> GHR
- PRL/112983055 [PRL] -> PRLR
- THPO -> MPL
- 112990133 [IL20] -> the complex of IL20RA + IL20RB; the complex of IL22RA1 + IL20RB
- IL22 -> the complex of IL10RB + IL22RA1
- IL16 -> CD4
- TNFSF13B -> TNFRSF17; TNFRSF13B; TNFRSF13C
- AMH is linked to ACVR1 and BMPR1A (relation type not given)
- CSF3 -> CSF3R
- 112979495 [IFNL2_3] -> the complex of IL10RB + IFNLR1
- IL34 -> CSF1R
- CSF1 -> CSF1R

Genes:
- NGF (112993689): nerve growth factor, beta [K02582]
- NGFR (112987211): tumor necrosis factor receptor superfamily member 16 [K02583]
- TNFRSF1A (112985092): tumor necrosis factor receptor superfamily member 1A-like [K03158]
- CD40 (112992151): tumor necrosis factor receptor superfamily member 5 [K03160]
- CD40LG (112989703): CD40 ligand [K03161]
- CCR4 (112994517): C-C chemokine receptor type 4 [K04179]
- 112979678: C-C chemokine receptor type 5-like [K04180]
- CCR6 (112988984): C-C chemokine receptor type 6 [K04181]
- CCR7 (112993025): C-C chemokine receptor type 7 isoform X1 [K04182]
- 112979699: C-C chemokine receptor type 8-like [K04183]
- 112983077: C-C chemokine receptor type 8-like [K04183]
- CCR9 (112979679): C-C chemokine receptor type 9 [K04184]
- CCR10 (112995824): C-C chemokine receptor type 10 [K04185]
- ACKR4 (112979672): atypical chemokine receptor 4 [K04186]
- 112988309: C-X-C chemokine receptor type 4-like [K04189]
- CXCR4 (112997455): C-X-C chemokine receptor type 4-like [K04189]
- CXCR5 (112991630): C-X-C chemokine receptor type 5 [K04190]
- CXCR6 (112979657): C-X-C chemokine receptor type 6 [K04191]
- CX3CR1 (112994520): CX3C chemokine receptor 1 [K04192]
- XCR1 (112979680): chemokine XC receptor 1 [K04193]
- ACKR3 (112985799): atypical chemokine receptor 3 [K04304]
- 112984961: interleukin-1 receptor type 1-like [K04386]
- IL1R2 (112984942): interleukin-1 receptor type 2 [K04387]
- TGFBR2 (112982398): TGF-beta receptor type-2 [K04388; EC 2.7.11.30]
- 112988508: TGF-beta receptor type-2-like isoform X1 [K04388; EC 2.7.11.30]
- FASLG (112997421): tumor necrosis factor ligand superfamily member 6 [K04389]
- FAS (112979760): tumor necrosis factor receptor superfamily member 6 isoform X1 [K04390]
- IL1B (112994425): interleukin 1 beta [K04519]
- BMP4 (112988547): bone morphogenetic protein 4 [K04662]
- BMP5 (112984891): bone morphogenetic protein 5 [K04663]
- GDF5 (112983161): growth differentiation factor 5 [K04664]
- AMH (112991572): anti-mullerian hormone [K04665]
- NODAL (112991590): nodal [K04666]
- INHBA (112996089): inhibin beta A chain [K04667]
- ACVR2A (112981726): activin receptor type-2A isoform X1 [K04670; EC 2.7.11.30]
- BMPR2 (112989301): bone morphogenetic protein receptor type-2 [K04671; EC 2.7.11.30]
- BMPR1A (112993296): bone morphogenetic protein receptor type-1A [K04673; EC 2.7.11.30]
- TGFBR1 (112992143): TGF-beta receptor type-1 [K04674; EC 2.7.11.30]
- ACVR1 (112988332): activin receptor type-1 [K04675; EC 2.7.11.30]
- IFNG (112983337): interferon gamma [K04687]
- TNFSF10 (112986480): tumor necrosis factor ligand superfamily member 10 [K04721]
- 112978952: tumor necrosis factor receptor superfamily member 6-like isoform X1 [K04722]
- 112996667: tumor necrosis factor receptor superfamily member 10A-like isoform X1 [K04722]
- IL1RAP (112979369): interleukin 1 receptor accessory protein [K04723]
- CSF2RB (112993893): cytokine receptor common subunit beta isoform X1 [K04738]
- 112997270: C-X-C chemokine receptor type 1-like isoform X1 [K05050]
- IL11RA (112988031): interleukin 11 receptor alpha [K05056]
- 112983591: oncostatin M receptor [K05057]
- 112983582: leukemia inhibitory factor receptor-like [K05058]
- CNTFR (112988015): ciliary neurotrophic factor receptor [K05059]
- IL6ST (112995745): interleukin-6 receptor subunit beta isoform X1 [K05060]
- CSF3R (112985221): LOW QUALITY PROTEIN: granulocyte colony-stimulating factor receptor [K05061]
- LEPR (112991475): leptin receptor isoform X1 [K05062]
- IL12RB2 (112982256): interleukin 12 receptor beta-2 [K05064]
- IL23R (112982268): interleukin 12 receptor beta-2 [K05064]
- 112992410: granulocyte-macrophage colony-stimulating factor receptor subunit alpha-like [K05066]
- 112992412: granulocyte-macrophage colony-stimulating factor receptor subunit alpha-like [K05066]
- IL5RA (112989587): interleukin-5 receptor subunit alpha [K05067]
- 112994748: interleukin-2 receptor subunit alpha-like [K05068]
- IL2RB (112993906): interleukin-2 receptor subunit beta isoform X1 [K05069]
- IL2RG (112989719): cytokine receptor common subunit gamma [K05070]
- IL4R (112991421): interleukin-4 receptor subunit alpha [K05071]
- IL7R (112982195): interleukin-7 receptor subunit alpha [K05072]
- 112991429: interleukin-9 receptor-like [K05073]
- IL21R (112991431): interleukin-21 receptor isoform X1 [K05075]
- IL13RA1 (112989744): interleukin-13 receptor subunit alpha-1 [K05076]
- IL13RA2 (112989754): interleukin-13 receptor subunit alpha-2 [K05077]
- CRLF2 (112993239): thymic stromal-derived lymphopoietin receptor [K05078]
- GHR (112992471): growth hormone receptor [K05080]
- PRLR (112982171): prolactin receptor [K05081]
- MPL (112981274): thrombopoietin receptor [K05082]
- CSF1R (112996913): macrophage colony-stimulating factor 1 receptor [K05090; EC 2.7.10.1]
- IFNAR1 (112988225): interferon receptor 1 [K05130]
- IFNAR2 (112988223): interferon receptor 2 [K05131]
- IFNGR1 (112995205): interferon gamma receptor 1 [K05132]
- IFNGR2 (112988215): interferon gamma receptor 2 [K05133]
- IL10RA (112991712): interleukin-10 receptor subunit alpha [K05134]
- IL10RB (112988224): interleukin-10 receptor subunit beta isoform X1 [K05135]
- IL20RA (112996060): interleukin 20 receptor alpha [K05136]
- IL20RB (112987701): interleukin 20 receptor beta [K05137]
- IL22RA1 (112982003): interleukin 22 receptor alpha 1 [K05138]
- IFNLR1 (112982010): interferon lambda receptor 1 [K05140]
- TNFRSF1B (112980584): tumor necrosis factor receptor superfamily member 1B isoform X1 [K05141]
- TNFRSF4 (112983501): tumor necrosis factor receptor superfamily member 4 [K05142]
- TNFRSF8 (112980535): tumor necrosis factor receptor superfamily member 8 [K05145]
- TNFRSF9 (112989037): tumor necrosis factor receptor superfamily member 9 [K05146]
- TNFRSF11A (112992544): tumor necrosis factor receptor superfamily member 11A isoform X1 [K05147]
- TNFRSF11B (112989189): tumor necrosis factor receptor superfamily member 11B [K05148]
- TNFRSF13B (112980351): tumor necrosis factor receptor superfamily member 13B [K05150]
- TNFRSF13C (112984634): tumor necrosis factor receptor superfamily member 13C [K05151]
- TNFRSF14 (112981146): tumor necrosis factor receptor superfamily member 14 [K05152]
- TNFRSF17 (112981022): tumor necrosis factor receptor superfamily member 17 [K05153]
- TNFRSF18 (112983472): LOW QUALITY PROTEIN: tumor necrosis factor receptor superfamily member 18 [K05154]
- TNFRSF19 (112988360): tumor necrosis factor receptor superfamily member 19 [K05155]
- TNFRSF21 (112988295): tumor necrosis factor receptor superfamily member 21 [K05157]
- EDAR (112981391): tumor necrosis factor receptor superfamily member EDAR [K05162]
- EDA2R (112980854): tumor necrosis factor receptor superfamily member 27 [K05163]
- IL17RA (112993384): interleukin-17 receptor A [K05164]
- IL33R (112984934): interleukin 1 receptor-like 1 [K05171]
- 112984973: interleukin 1 receptor-like 2 [K05172]
- IL18R1 (112985001): interleukin-18 receptor 1 isoform X1 [K05173]
- IL18RAP (112984978): interleukin-18 receptor accessory protein [K05174]
- IL6 (112986051): interleukin 6 [K05405]
- IL12A (112981307): interleukin 12A [K05406]
- LIF (112987974): leukemia inhibitory factor [K05419]
- CNTF (112991680): ciliary neurotrophic factor [K05420]
- CLCF1 (112988629): cardiotrophin-like cytokine factor 1 [K05421]
- CSF3 (112993873): granulocyte colony-stimulating factor [K05423]
- IL12B (112994363): interleukin 12B [K05425]
- IL23A (112996980): interleukin 23 subunit alpha [K05426]
- 112994149: interleukin 5 [K05428]
- IL4 (112994150): interleukin 4 [K05430]
- IL7 (112988716): interleukin 7 [K05431]
- IL15 (112986703): interleukin 15 [K05433]
- IL21 (112996766): interleukin 21 [K05434]
- 112982791: growth hormone [K05438]
- 112983055: prolactin [K05439]
- PRL (112992511): prolactin [K05439]
- IL10 (112990134): interleukin-10 [K05443]
- IL22 (112983345): interleukin 22 [K05445]
- CSF1 (112990372): macrophage colony-stimulating factor 1 [K05453]
- TNFSF4 (112997351): tumor necrosis factor ligand superfamily member 4 [K05469]
- TNFSF8 (112991399): LOW QUALITY PROTEIN: tumor necrosis factor ligand superfamily member 8 [K05471]
- TNFSF11 (112982655): tumor necrosis factor ligand superfamily member 11 [K05473]
- TNFSF13B (112984536): tumor necrosis factor ligand superfamily member 13B isoform X1 [K05476]
- TNFSF15 (112991398): tumor necrosis factor ligand superfamily member 15 [K05478]
- EDA (112980833): ectodysplasin-A [K05480]
- IL18 (112986542): interleukin 18 [K05482]
- 112987730: interleukin 36 receptor antagonist protein [K05483]
- 112979548: interleukin 17A [K05489]
- IL17B (112996874): interleukin 17B [K05490]
- IL17C (112989075): interleukin 17C [K05491]
- IL17D (112988423): interleukin 17D [K05492]
- 112979560: interleukin 17F [K05494]
- GDF1 (112992320): growth differentiation factor 1 [K05495]
- BMP3 (112985035): bone morphogenetic protein 3 [K05496]
- MSTN (112981821): growth differentiation factor 8 [K05497]
- BMP15 (112987751): bone morphogenetic protein 15 [K05498]
- INHA (112980131): inhibin, alpha [K05500]
- GDF2 (112989238): growth differentiation factor 2 [K05503]
- 112990550: C motif chemokine [K05507]
- CX3CL1 (112985407): fractalkine [K05508]
- 112988028: C-C motif chemokine 19 [K05512]
- CCL28 (112984003): C-C motif chemokine 28 [K05513]
- 112987425: C-C motif chemokine 1 [K05514]
- CD4 (112991055): T-cell surface glycoprotein CD4 [K06454]
- THPO (112980184): thrombopoietin [K06854]
- CXCL12 (112989057): C-X-C motif chemokine 12 [K10031]
- CXCL14 (112994116): C-X-C motif chemokine 14 [K10033]
- 112985147: C-X-C motif chemokine 10 [K12671]
- TGFB2 (112988119): transforming growth factor beta-2 [K13376]
- TGFB3 (112995442): transforming growth factor beta-3 [K13377]
- ACVR1B (112991668): activin receptor type-1B isoform X1 [K13567; EC 2.7.11.30]
- ACVR1C (112988333): activin receptor type-1C [K13568; EC 2.7.11.30]
- BMPR1B (112984519): bone morphogenetic protein receptor type-1B isoform X1 [K13578; EC 2.7.11.30]
- ACVRL1 (112991656): serine/threonine-protein kinase receptor R3-like [K13594; EC 2.7.11.30]
- ACVR2B (112981563): activin receptor type-2B [K13596; EC 2.7.11.30]
- CCL20 (112988891): C-C motif chemokine 20 [K14625]
- 112988016: C-C motif chemokine 21 [K16062]
- BMP6 (112992021): bone morphogenetic protein 6 [K16620]
- BMP7 (112984210): bone morphogenetic protein 7 [K16621]
- 112982038: bone morphogenetic protein 8 [K16622]
- GDF7 (112978684): growth differentiation factor 7 [K20013]
- CCL17 (112985447): C-C motif chemokine 17 [K21083]
- BMP2 (112980106): bone morphogenetic protein 2 isoform X1 [K21283]
- 112986252: bone morphogenetic protein 2-like [K21283]
- 112989065: bone morphogenetic protein 7-like isoform X1 [K21283]
- IL16 (112996018): interleukin 16 [K22628]
- IL31RA (112995737): interleukin 31 receptor subunit alpha [K22630]
- IL34 (112987442): interleukin 34 [K22633]
- 112990133: interleukin 20 [K22667]
- 112979495: interferon lambda 2/3 [K22669]
- BMP10 (112990020): bone morphogenetic protein 10 [K22670]
- GDF9 (112994046): growth differentiation factor 9 [K22673]
- GDF10 (112989240): growth differentiation factor 10 [K22674]
- GDF11 (112995330): growth differentiation factor 11 [K22679]
- INHBB (112994237): inhibin beta B chain [K22687]
- 112992710: inhibin beta C chain [K22688]
- 112992704: inhibin beta E chain [K22689]
- EBI3 (112994720): interleukin 27 subunit beta [K24476]
- RELL1 (112979481): RELT-like protein [K26541]
- RELL2 (112981813): RELT-like protein [K26541]

The pathway described above: Cytokine-cytokine receptor interaction - Dromaius novaehollandiae (emu)
KEGG pathway dne04060
Class: Environmental Information Processing > Signaling molecules and interaction
